Organism: Chlamydomonas reinhardtii
Source: MapMan bin assignment (MapMan 3, JGI v5.5)

Calcium;minor CHO metabolism (1):
CHLRE_03g178150v5

MapMan bin: cell > motility > eukaryotes > central pair > C1a;signalling
Parent bin: cell > motility > eukaryotes > central pair
Child terms with annotated genes: cell > motility > eukaryotes > central pair > C1a;signalling > calcium;minor CHO metabolism (1)
